MapMan bin: Cell cycle organisation > DNA replication > maturation > ribonuclease H2 complex > subunit A
Species: Quercus lobata
Database: MapMan bin assignment (PLAZA 5.0)
Identifier: 13.2.4.1.1
Parent bin: Cell cycle organisation > DNA replication > maturation > ribonuclease H2 complex

Genes assigned to this bin (1):
- LOC115986845 (Polynucleotidyl transferase, ribonuclease H-like superfamily protein)
